Organism: Paenibacillus wynnii. Proteins placed by automatic annotation (unreviewed entries).

Sub-pathway: alpha-ribazole from 5,6-dimethylbenzimidazole
Step 1 of 2: nicotinate-nucleotide--dimethylbenzimidazole phosphoribosyltransferase (EC 2.4.2.21). Genes: cobT (PWYN_06255, A0A098MBS3)
  5,6-dimethylbenzimidazole + nicotinate beta-D-ribonucleotide = alpha-ribazole 5'-phosphate + nicotinate + H(+) [RHEA:11196]

Pathway: alpha-ribazole biosynthesis (nucleoside biosynthesis) in Paenibacillus wynnii.
